EMBL GEMs Flavobacterium seoulense EM1321: NAD Metabolism
Organism: Flavobacterium seoulense EM1321
6 reactions and 4 genes.
The model file names no subsystems; reactions are grouped by the subsystem or pathway that their identifiers have in BiGG, VMH, KEGG or MetaCyc, so a group may be only a fragment of its pathway.

- ATP + Deamino-NAD+ + L-Glutamine + H2O -> AMP + L-Glutamate + H+ + NAD+ + Diphosphate in the cytosol. Nicotinate-mononucleotide adenylyltransferase (EC 6.3.5.1), encoded by WP_035658259.1 or WP_035660665.1.
- H2O + NMN -> Phosphate + N Ribosylnicotinamide C11H15N2O5 in the cytosol. Nicotinamide ribonucleotide phosphohydrolase (EC 3.1.3.5), encoded by WP_035660104.1.
- Phosphate + N Ribosylnicotinamide C11H15N2O5 <-> H+ + Nicotinamide + Alpha-D-Ribose 1-phosphate in the cytosol. Purine nucleoside phosphorylase (EC 2.4.2.1), encoded by WP_035660976.1.
- H+ + Nicotinate + Alpha-D-Ribose 1-phosphate -> Phosphate + Nicotinate D-ribonucleoside in the cytosol. Nucleotide phosphatase (EC 2.4.2.1), encoded by WP_035660976.1.
- ATP + Nicotinate D-ribonucleoside -> ADP + H+ + Nicotinate D-ribonucleotide in the cytosol. Nicotinate D-ribonucleotide synthase (ATP) (EC 2.7.1.173), no gene assigned.
- H2O + Nicotinate D-ribonucleotide -> Phosphate + Nicotinate D-ribonucleoside in the cytosol. 5'-nucleotidase (EC 3.1.3.5), encoded by WP_035660104.1.